EMBL GEMs Kordiimonas gwangyangensis DSM 19435 JCM 12864: Reactions with no subsystem
Organism: Kordiimonas gwangyangensis DSM 19435 JCM 12864
16 reactions and 13 genes.

1. Alcohol dehydrogenase (propanol), EC 1.1.1.202
   NAD+ + 1-Propanol <-> H+ + NADH + Propanal  (cytosol)
   Genes: WP_020399265.1

2. Arsenate reductase (thioredoxin), EC 1.20.4.4
   Arsenate + Reduced thioredoxin -> Arsenite + H2O + Oxidized thioredoxin  (cytosol)
   Genes: WP_020401333.1

3. NAD(P)H-flavin oxidoreductase, EC 1.5.1.39
   Reduced FMN + NADP+ -> FMN + H+ + NADPH  (cytosol)
   Genes: WP_051078119.1

4. Glutaredoxin reductase, EC 1.8.4.2
   Glutaredoxin (oxidized) + 2 Reduced glutathione -> Glutaredoxin (reduced) + Oxidized glutathione  (cytosol)
   Genes: WP_026168387.1

5. SCYSSL
   2 Reduced glutathione + S-Sulfo-L-cysteine <-> L-Cysteine + Oxidized glutathione + H+ + Sulfite  (cytosol)

6. Cysteine lyase (nadph)
   L-Cysteine + H+ + NADPH -> L-Alanine + Hydrogen sulfide + NADP+  (cytosol)
   Genes: WP_025897703.1

7. Biomass reaction
   0.000215957 10-Formyltetrahydrofolate + 0.497466 L-Alanine + 0.000215957 S-Adenosyl-L-methionine + 0.286451 L-Arginine + 0.233442 L-Asparagine + 0.233442 L-Aspartate + 52.4155 ATP + 0.00504062 Calcium + 0.00504062 Chloride + 0.000557809 CoA + 9.68419e-05 Co2+ + 0.129292 CTP + 0.000686609 Cu2+ + 0.0886878 L-Cysteine + 0.0253397 DATP + 0.0261638 DCTP + 0.0261638 DGTP + 0.0253397 DTTP + 0.000215957 FAD + 0.00650293 Fe2+ + 0.00756142 Fe3+ + 0.254849 L-Glutamine + 0.254849 L-Glutamate + 0.59329 Glycine + 0.208303 GTP + 47.0666 H2O + 0.0917461 L-Histidine + 0.281354 L-Isoleucine + 0.189029 Potassium + 0.436303 L-Leucine + 0.332324 L-Lysine + 0.148832 L-Methionine + 0.00840103 Magnesium + 0.000215957 5,10-Methylenetetrahydrofolate + 0.000669178 Mn2+ + 9.68419e-05 Menaquinol 8 + 0.00177318 NAD+ + 0.000432883 NADP+ + 0.179414 L-Phenylalanine + 0.214074 L-Proline + 0.000215957 Pyridoxal 5'-phosphate + 0.000215957 Riboflavin + 0.208977 L-Serine + 0.004201 Sulfate + 0.000215957 5,6,7,8-Tetrahydrofolate + 0.000215957 Thiamine diphosphate + 0.245675 L-Threonine + 0.0550478 L-Tryptophan + 0.133541 L-Tyrosine + 0.0968419 Undecaprenyl-diphospho-N-acetylmuramoyl-(N-acetylglucosamine)-L-ala-D-glu-meso-2,6-diaminopimeloyl-D-ala-D-ala + 0.139553 UTP + 0.409798 L-Valine + 0.000330231 Zinc -> 52.2462 ADP + 52.2462 H+ + 52.242 Phosphate + 0.749462 Diphosphate  (cytosol)

8. Glutathione peroxidase
   Oxidized glutathione + 2 H2O <-> 2 Reduced glutathione + Hydrogen peroxide  (extracellular space)
   Genes: WP_020400685.1

9. 3 hydroxyacyl CoA dehydrogenase  acetoacetyl CoA
   Acetoacetyl-CoA + H+ + NADH <-> NAD+ + S 3 Hydroxybutyryl CoA  (cytosol)
   Genes: WP_020398168.1

10. 3 hydroxyacyl CoA dehydratase  3 hydroxybutanoyl CoA
   S 3 Hydroxybutyryl CoA <-> Crotonoyl-CoA + H2O  (cytosol)

11. HOPNTAL3, EC 4.1.3.39
   4-Hydroxy-2-oxopentanoate -> Acetaldehyde + Pyruvate  (cytosol)
   Genes: WP_020398628.1

12. L-alanine dehydrogenase, EC 1.4.1.1
   H+ + NADH + Ammonium + Pyruvate -> L-Alanine + H2O + NAD+  (cytosol)
   Genes: WP_020399231.1

13. Acetohydroxy acid isomeroreductase, EC 1.1.1.86
   (S)-2-Acetolactate + H+ + NADPH -> (R)-2,3-Dihydroxy-3-methylbutanoate + NADP+  (cytosol)
   Genes: WP_020400062.1

14. 3-ketoacyl-CoA thiolase, EC 2.3.1.9
   3-Oxohexanoyl-CoA + CoA -> Acetyl-CoA + Butanoyl-CoA  (cytosol)
   Genes: WP_020399143.1

15. Hydroxymethylglutaryl CoA synthase (ir), EC 2.3.3.10
   Acetoacetyl-CoA + Acetyl-CoA + H2O -> CoA + H+ + Hydroxymethylglutaryl CoA  (cytosol)
   Genes: WP_081611316.1

16. Phosphoglycerate kinase
   3-Phospho-D-glyceroyl phosphate + ADP <-> 3-Phospho-D-glycerate + ATP  (cytosol)
   Genes: WP_020399470.1

Genes: WP_020399231.1, WP_020399265.1, WP_020401333.1, WP_025897703.1, WP_051078119.1, WP_026168387.1, WP_020400685.1, WP_020398168.1, WP_081611316.1, WP_020398628.1, WP_020400062.1, WP_020399143.1, WP_020399470.1